Carbon fixation pathways in prokaryotes - Sphingomonas sanguinis
KEGG pathway ssag00720
Organism: Sphingomonas sanguinis (Prokaryotes > Bacteria > Alphaproteobacteria > Sphingomonas)
Genes are placed on KEGG's reference pathway by orthology. The organism may not use every step.
Class: Metabolism > Energy metabolism

Reductive citrate cycle (Arnon-Buchanan cycle) (module M00173, partly present)
Step 1: Acetyl-CoA => Pyruvate. Reaction R01196 or R10866. No gene is listed for this step.
Step 2: Pyruvate => Phosphoenolpyruvate. ATP + Pyruvate + Orthophosphate <=> AMP + Phosphoenolpyruvate + Diphosphate (R00206, EC 2.7.9.1). Catalysed by pyruvate, orthophosphate dikinase: ppdK (KV697_06675).
Step 3: Phosphoenolpyruvate => Oxaloacetate. Orthophosphate + Oxaloacetate <=> H2O + Phosphoenolpyruvate + CO2 (R00345, EC 4.1.1.31). Catalysed by phosphoenolpyruvate carboxylase: ppc (KV697_10625).
Step 4: Oxaloacetate => (S)-Malate. (S)-Malate + NAD+ <=> Oxaloacetate + NADH + H+ (R00342, EC 1.1.1.37). Catalysed by malate dehydrogenase: mdh (KV697_07825).
Step 5: (S)-Malate <=> Fumarate. (S)-Malate <=> Fumarate + H2O (R01082, EC 4.2.1.2). Catalysed by fumarate hydratase, class I: KV697_08395; fumarate hydratase, class II: fumC (KV697_07000).
Step 6: Fumarate <=> Succinate. Quinone + Succinate <=> Hydroquinone + Fumarate (R02164, EC 1.3.5.1). Catalysed by succinate dehydrogenase flavoprotein subunit: sdhA (KV697_15675); succinate dehydrogenase iron-sulfur subunit: KV697_07835; succinate dehydrogenase cytochrome b subunit: sdhC (KV697_14005), sdhC (KV697_15685); succinate dehydrogenase membrane anchor subunit: sdhD (KV697_15680).
Step 7: Succinate => Succinyl-CoA. ATP + Succinate + CoA <=> ADP + Orthophosphate + Succinyl-CoA (R00405, EC 6.2.1.5). Catalysed by succinyl-CoA synthetase alpha subunit: sucD (KV697_07815); succinyl-CoA synthetase beta subunit: sucC (KV697_12235).
Step 8: Succinyl-CoA => 2-Oxoglutarate. Reaction R01197. No gene is listed for this step.
Step 9: 2-Oxoglutarate => Isocitrate. Isocitrate + NADP+ <=> 2-Oxoglutarate + CO2 + NADPH + H+ (R00267, EC 1.1.1.42). Catalysed by isocitrate dehydrogenase: KV697_19135.
Step 10: Isocitrate => cis-Aconitate. Isocitrate <=> cis-Aconitate + H2O (R01900, EC 4.2.1.3). Catalysed by aconitate hydratase A / 2-methylisocitrate dehydratase: acnA (KV697_06470).
Step 11: cis-Aconitate => Citrate. Citrate <=> cis-Aconitate + H2O (R01325, EC 4.2.1.3). Catalysed by aconitate hydratase A / 2-methylisocitrate dehydratase: acnA.
Step 12: Citrate => (3S)-Citryl-CoA. Reaction R01322. No gene is listed for this step.
Step 13: (3S)-Citryl-CoA => Oxaloacetate + Acetyl-CoA. Reaction R00354. No gene is listed for this step.

Further reactions
* Acetyl-CoA => Malonyl-CoA. ATP + Acetyl-CoA + HCO3- <=> ADP + Orthophosphate + Malonyl-CoA (R00742, EC 6.4.1.2). Catalysed by acetyl-CoA carboxylase, biotin carboxylase subunit: accC (KV697_18695); acetyl-CoA carboxylase carboxyl transferase subunit alpha: KV697_03005; acetyl-CoA carboxylase carboxyl transferase subunit beta: accD (KV697_02395); acetyl-CoA carboxylase biotin carboxyl carrier protein: accB (KV697_18700).
* (S)-Methylmalonyl-CoA => (R)-Methylmalonyl-CoA. (R)-Methylmalonyl-CoA <=> (S)-Methylmalonyl-CoA (R02765, EC 5.1.99.1). Catalysed by methylmalonyl-CoA/ethylmalonyl-CoA epimerase: mce (KV697_15710).
* (R)-Methylmalonyl-CoA <=> Succinyl-CoA (R00833, EC 5.4.99.2). Catalysed by methylmalonyl-CoA mutase: scpA (KV697_15720).
* Acetoacetyl-CoA => Acetyl-CoA. 2 Acetyl-CoA <=> CoA + Acetoacetyl-CoA (R00238, EC 2.3.1.9). Catalysed by acetyl-CoA C-acetyltransferase: KV697_08195, KV697_16545.
* 10-Formyltetrahydrofolate => 5,10-Methenyltetrahydrofolate. 5,10-Methenyltetrahydrofolate + H2O <=> 10-Formyltetrahydrofolate + H+ (R01655, EC 3.5.4.9). Catalysed by methylenetetrahydrofolate dehydrogenase (NADP+) / methenyltetrahydrofolate cyclohydrolase: folD (KV697_12555).
* 5,10-Methenyltetrahydrofolate => 5,10-Methylenetetrahydrofolate. 5,10-Methylenetetrahydrofolate + NADP+ <=> 5,10-Methenyltetrahydrofolate + NADPH (R01220, EC 1.5.1.5). Catalysed by methylenetetrahydrofolate dehydrogenase (NADP+) / methenyltetrahydrofolate cyclohydrolase: folD.
* 5,10-Methylenetetrahydrofolate => 5-Methyltetrahydrofolate. 5-Methyltetrahydrofolate + NAD+ <=> 5,10-Methylenetetrahydrofolate + NADH + H+ (R07168, EC 1.5.1.54). Catalysed by methylenetetrahydrofolate reductase (NADH): metF (KV697_06240).
* Acetate => Acetyl-CoA. ATP + Acetate + CoA <=> AMP + Diphosphate + Acetyl-CoA (R00235, EC 6.2.1.1). Catalysed by acetyl-CoA synthetase: acs (KV697_10025).
